Steroid biosynthesis in Nocardia wallacei
Subsystem of 480035.4 (emmamglass/ProbioticsAndWomensHealth), a genome-scale metabolic model of Nocardia wallacei. It holds 7 reactions and 1 gene.
The model file names no subsystems; reactions are grouped by the subsystem or pathway that their identifiers have in BiGG, VMH, KEGG or MetaCyc, so a group may be only a fragment of its pathway.
Identifiers like blag:BLTE_05860 are KEGG genes, often of other species, which seem to stand in for this genome's matching genes.

reaction | equation | compartment | EC | gene rule | PMID
rxn07319_c: rxn07319 | Isofucosterol + NADPH + H+ <-> Sitosterol + NADP | cytosol | 1.3.1.72 | blag:BLTE_05860 | -
rxn11682_c: rxn11682 | 7-Dehydrodesmosterol + NADPH + H+ <-> Provitamin D3 + NADP | cytosol | 1.3.1.72 | blag:BLTE_05860 | -
rxn02618_c: lanosterol delta24-reductase | NADPH + H+ + Lanosterol <-> 24,25-Dihydrolanosterol + NADP | cytosol | 1.3.1.72 | blag:BLTE_05860 | -
rxn26890_c: RXN66-28 | Desmosterol + NADPH + H+ <-> NADP + Cholesterol | cytosol | 1.3.1.72 | blag:BLTE_05860 | -
rxn33208_c: R07493 | 24-Methylenecholesterol + NADPH + H+ <-> Campesterol + NADP | cytosol | 1.3.1.72 | blag:BLTE_05860 | -
rxn03007_c: rxn03007 | Zymostenol + NADP <-> Zymosterol + NADPH + H+ | cytosol | 1.3.1.72 | blag:BLTE_05860 | -
rxn11681_c: rxn11681 | 14-Demethyllanosterol + NADPH + H+ <-> 4,4-Dimethyl-5alpha-cholesta-8-en-3beta-ol + NADP | cytosol | 1.3.1.72 | blag:BLTE_05860 | -